Protein lipoylation via endogenous pathway in Croceitalea dokdonensis DOKDO 023

Class: Protein modification. Proteins placed by automatic annotation (unreviewed entries).

Sub-pathway: protein N(6)-(lipoyl)lysine from octanoyl-[acyl-carrier-protein]
Step 1 of 2: lipoyl(octanoyl) transferase (EC 2.3.1.181). Genes: lipB (I595_2002, A0A0P7B0B7)
  octanoyl-[ACP] + L-lysyl-[protein] = N(6)-octanoyl-L-lysyl-[protein] + holo-[ACP] + H(+) [RHEA:17665]
Step 2 of 2: lipoyl synthase (EC 2.8.1.8). Genes: lipA (I595_2366, A0A0P7B1L2)
  [[Fe-S] cluster scaffold protein carrying a second [4Fe-4S](2+) cluster] + N(6)-octanoyl-L-lysyl-[protein] + 2 oxidized [2Fe-2S]-[ferredoxin] + 2 S-adenosyl-L-methionine + 4 H(+) = [[Fe-S] cluster scaffold protein] + N(6)-[(R)-dihydrolipoyl]-L-lysyl-[protein] + 4 Fe(3+) + 2 hydrogen sulfide + 2 5'-deoxyadenosine + 2 L-methionine + 2 reduced [2Fe-2S]-[ferredoxin] [RHEA:16585]
